# Glyoxylate and dicarboxylate metabolism - Staphylococcus lutrae
KEGG pathway slz00630
Organism: Staphylococcus lutrae (Prokaryotes > Bacteria > Bacilli > Staphylococcus)
Derived from the reference map by orthology, which does not show that the pathway is active here.
Class: Metabolism > Carbohydrate metabolism

## Glyoxylate cycle (module M00012, partly present)
Step 1: Acetyl-CoA + Oxaloacetate <=> Citrate. Citrate + CoA <=> Acetyl-CoA + H2O + Oxaloacetate (R00351, EC 2.3.3.1, 2.3.3.5). Catalysed by citrate synthase: B5P37_00760.
Step 2: Citrate <=> cis-Aconitate. Citrate <=> cis-Aconitate + H2O (R01325, EC 4.2.1.3). Catalysed by aconitate hydratase: B5P37_10960.
Step 3: cis-Aconitate <=> Isocitrate. Isocitrate <=> cis-Aconitate + H2O (R01900, EC 4.2.1.3). Catalysed by aconitate hydratase: B5P37_10960.
Step 4: Isocitrate => Glyoxylate. Reaction R00479. No gene is listed for this step.
Step 5: Acetyl-CoA + Glyoxylate => (S)-Malate. Reaction R00472 or R00473 then R10612. No gene is listed for this step.
Step 6: (S)-Malate <=> Oxaloacetate. (S)-Malate + NAD+ <=> Oxaloacetate + NADH + H+ (R00342, EC 1.1.1.37). Catalysed by malate dehydrogenase: B5P37_07880.

## Further reactions
* Acetyl-CoA => Acetoacetyl-CoA. 2 Acetyl-CoA <=> CoA + Acetoacetyl-CoA (R00238, EC 2.3.1.9). Catalysed by acetyl-CoA C-acetyltransferase: B5P37_07315.
* 2-Phosphoglycolate => Glycolate. 2-Phosphoglycolate + H2O <=> Glycolate + Orthophosphate (R01334, EC 3.1.3.18). Catalysed by phosphoglycolate phosphatase: B5P37_07200.
* Hydrogen peroxide => Oxygen. 2 Hydrogen peroxide <=> Oxygen + 2 H2O (R00009, EC 1.11.1.6). Catalysed by catalase: B5P37_05365, B5P37_06205.
* Glycine => L-Serine. 5,10-Methylenetetrahydrofolate + Glycine + H2O <=> Tetrahydrofolate + L-Serine (R00945, EC 2.1.2.1). Catalysed by glycine hydroxymethyltransferase: B5P37_02575.
* Hydroxypyruvate => D-Glycerate. D-Glycerate + NAD+ <=> Hydroxypyruvate + NADH + H+ (R01388, EC 1.1.1.26). Catalysed by glyoxylate reductase: B5P37_08655.
* Glycine => Ammonia. Glycine + Tetrahydrofolate + NAD+ <=> 5,10-Methylenetetrahydrofolate + Ammonia + CO2 + NADH + H+ (R01221, EC 1.4.1.27). Catalysed by glycine cleavage system P protein (glycine dehydrogenase) subunit 1: B5P37_11725; glycine cleavage system P protein (glycine dehydrogenase) subunit 2: B5P37_11720; dihydrolipoyl dehydrogenase: B5P37_11615, B5P37_05650, B5P37_09545; glycine cleavage system T protein (aminomethyltransferase): B5P37_00010; glycine cleavage system H protein: B5P37_08475.
* Formate <=> CO2. Formate + NAD+ <=> H+ + CO2 + NADH (R00519, EC 1.17.1.9). Catalysed by formate dehydrogenase major subunit: B5P37_03640.
* Glycolaldehyde <=> Glycolate. Glycolaldehyde + NAD+ + H2O <=> Glycolate + NADH + H+ (R01333, EC 1.2.1.21). Catalysed by lactaldehyde dehydrogenase / glycolaldehyde dehydrogenase: B5P37_04355.
* Glycolate <=> Glyoxylate. Glycolate + NAD+ <=> Glyoxylate + NADH + H+ (R00717, EC 1.1.1.26). Catalysed by glyoxylate reductase: B5P37_08655.
* L-Glutamate => L-Glutamine. ATP + L-Glutamate + Ammonia <=> ADP + Orthophosphate + L-Glutamine (R00253, EC 6.3.1.2). Catalysed by glutamine synthetase: B5P37_10740.
* D-Glycerate => 2-Phospho-D-glycerate. D-Glycerate + ATP <=> 2-Phospho-D-glycerate + ADP (R08572, EC 2.7.1.165). Catalysed by glycerate 2-kinase: B5P37_04245, B5P37_08080.
* Acetate => Acetyl-CoA. ATP + Acetate + CoA <=> AMP + Diphosphate + Acetyl-CoA (R00235, EC 6.2.1.1). Catalysed by acetyl-CoA synthetase: B5P37_00950.

## Compounds on the reference map, across all species
Oxygen; CO2; Ammonia; Pyruvate; Acetyl-CoA; L-Glutamate; 2-Oxoglutarate; Hydrogen peroxide; Acetate; Oxaloacetate; Glycine; Succinate; Glyoxylate; Formate; L-Glutamine; L-Serine; Succinyl-CoA; Propanoyl-CoA; Glycerone phosphate; Butanoyl-CoA; (S)-Malate; Citrate; Glycolate; Hydroxypyruvate; 3-Phospho-D-glycerate; Oxalate; D-Glycerate; Glycolaldehyde; Isocitrate; Oxalyl-CoA; Acetoacetyl-CoA; cis-Aconitate; meso-Tartaric acid; 2-Phospho-D-glycerate; (S)-Methylmalonyl-CoA; Formyl-CoA; Crotonoyl-CoA; Pentanoyl-CoA; (R,R)-Tartaric acid; Dihydroxyfumarate; 2-Phosphoglycolate; 4-Hydroxy-2-oxoglutarate; 2-Hydroxy-3-oxopropanoate; D-Ribulose 1,5-bisphosphate; (R)-Methylmalonyl-CoA; Ethylene glycol; Mesaconate; 3-Ethylmalate; 3-Oxalomalate; 3-Propylmalate; Formyl phosphate; 2-Hydroxy-3-oxoadipate; 2-Hydroxy-3-oxosuccinate; trans-2,3-Epoxysuccinate; (R)-3-Hydroxybutanoyl-CoA; L-threo-3-Methylaspartate; L-Malyl-CoA; L-erythro-3-Methylmalyl-CoA; 2-Methylfumaryl-CoA; N-Formylderivatives; (2S)-Ethylmalonyl-CoA; (2S)-Methylsuccinyl-CoA; (2R)-Ethylmalonyl-CoA; D-Ribulose 1-phosphate

## Modules complete in this genome
* Glycine cleavage system (M00621)

## Related pathways
* Glycolysis / Gluconeogenesis; Citrate cycle (TCA cycle); Pentose phosphate pathway; Ascorbate and aldarate metabolism; Fatty acid degradation; Purine metabolism; Alanine, aspartate and glutamate metabolism; Glycine, serine and threonine metabolism; Pyruvate metabolism; Carbon fixation by Calvin cycle; Vitamin B6 metabolism; Nitrogen metabolism
